Pathway: Glyoxylate and dicarboxylate metabolism - Mycovorax composti
KEGG pathway cbam00630
Organism: Mycovorax composti (Prokaryotes > Bacteria > Bacteroidota > Mycovorax)
Genes are placed on KEGG's reference pathway by orthology. The organism may not use every step.
Only part of this genome's gene assignments is listed here.
Class: Metabolism > Carbohydrate metabolism

[Glyoxylate cycle (module M00012, partly present)]
1) Acetyl-CoA + Oxaloacetate <=> Citrate. Citrate + CoA <=> Acetyl-CoA + H2O + Oxaloacetate (R00351, EC 2.3.3.1, 2.3.3.5). Catalysed by citrate synthase: gltA (PIECOFPK_02234); 2-methylcitrate synthase: prpC (PIECOFPK_01403).
2) Citrate <=> cis-Aconitate. Citrate <=> cis-Aconitate + H2O (R01325, EC 4.2.1.3). Catalysed by aconitate hydratase A / 2-methylisocitrate dehydratase: acnD (PIECOFPK_02471).
3) cis-Aconitate <=> Isocitrate. Isocitrate <=> cis-Aconitate + H2O (R01900, EC 4.2.1.3). Catalysed by aconitate hydratase A / 2-methylisocitrate dehydratase: acnD.
4) Isocitrate => Glyoxylate. Reaction R00479.
5) Acetyl-CoA + Glyoxylate => (S)-Malate. Reaction R00472 or R00473 then R10612.
6) (S)-Malate <=> Oxaloacetate. (S)-Malate + NAD+ <=> Oxaloacetate + NADH + H+ (R00342, EC 1.1.1.37). Catalysed by malate dehydrogenase: mdh (PIECOFPK_01039).

[Further reactions]
- Acetyl-CoA => Acetoacetyl-CoA. 2 Acetyl-CoA <=> CoA + Acetoacetyl-CoA (R00238, EC 2.3.1.9). Catalysed by acetyl-CoA C-acetyltransferase: thlA (PIECOFPK_02404).
- Glycine => L-Serine. 5,10-Methylenetetrahydrofolate + Glycine + H2O <=> Tetrahydrofolate + L-Serine (R00945, EC 2.1.2.1). Catalysed by glycine hydroxymethyltransferase: glyA (PIECOFPK_02424).
- Glycine => Ammonia. Glycine + Tetrahydrofolate + NAD+ <=> 5,10-Methylenetetrahydrofolate + Ammonia + CO2 + NADH + H+ (R01221, EC 1.4.1.27). Catalysed by glycine cleavage system P protein (glycine dehydrogenase): gcvP (PIECOFPK_01759); dihydrolipoyl dehydrogenase: lpd (PIECOFPK_01564); glycine cleavage system T protein (aminomethyltransferase): gcvT (PIECOFPK_00500); glycine cleavage system H protein: gcvH (PIECOFPK_01073).
- L-Glutamate => L-Glutamine. ATP + L-Glutamate + Ammonia <=> ADP + Orthophosphate + L-Glutamine (R00253, EC 6.3.1.2). Catalysed by glutamine synthetase: glnA (PIECOFPK_01345).
- Hydroxypyruvate <=> 2-Hydroxy-3-oxopropanoate (R01394, EC 5.3.1.22). Catalysed by hydroxypyruvate isomerase: PIECOFPK_01028.
- Acetate => Acetyl-CoA. ATP + Acetate + CoA <=> AMP + Diphosphate + Acetyl-CoA (R00235, EC 6.2.1.1). Catalysed by acetyl-CoA synthetase: acsA (PIECOFPK_02676).
- 4-Hydroxy-2-oxoglutarate <=> Pyruvate + Glyoxylate (R00470, EC 4.1.3.42). Catalysed by 2-dehydro-3-deoxyphosphogluconate aldolase / (4S)-4-hydroxy-2-oxoglutarate aldolase: kdgA (PIECOFPK_01358).
- N-Formylderivatives => Formate. 10-Formyltetrahydrofolate + H2O <=> Formate + Tetrahydrofolate (R00944, EC 3.5.1.10). Catalysed by formyltetrahydrofolate deformylase: purU (PIECOFPK_01323).

[Modules complete in this genome]
- Glycine cleavage system (M00621)
